# Teichoic acid biosynthesis - Curtobacterium sp. BH-2-1-1
KEGG pathway cub00552
Organism: Curtobacterium sp. BH-2-1-1 (Prokaryotes > Bacteria > Actinomycetota > Curtobacterium)
Genes are placed on KEGG's reference pathway by orthology. The organism may not use every step.
Class: Metabolism > Glycan biosynthesis and metabolism

Teichoic acids (TAs) are a class of cell surface glycopolymers found in the cell wall of Gram-positive bacteria. They are anionic polymers consisting of glycerol phosphate (GroP) or ribitol phosphate (RboP) repeat units linked by phosphodiester bonds. There are two types of teichoic acids: wall teichoic acid (WTA), which is attached to peptidoglycan by a disaccharide linkage unit, and lipoteichoic acid (LTA), which is attached to the plasma membrane by the Glc-DAG anchor. The repat units of both WTA and LTA may further be modified by glycosyl residues and/or D-alanine esters, generating structural variations.

Reactions:
- di-trans,poly-cis-Undecaprenyl diphosphate => di-trans,poly-cis-Undecaprenyl phosphate. di-trans,poly-cis-Undecaprenyl diphosphate + H2O <=> di-trans,poly-cis-Undecaprenyl phosphate + Orthophosphate (R05627, EC 3.6.1.27). Catalysed by undecaprenyl-diphosphatase: BJK06_17820.
- UDP-N-acetyl-D-glucosamine + di-trans,poly-cis-Undecaprenyl phosphate => N-Acetyl-alpha-D-glucosaminyl-diphospho-ditrans,octacis-undecaprenol. UDP-N-acetyl-D-glucosamine + di-trans,poly-cis-Undecaprenyl phosphate <=> N-Acetyl-alpha-D-glucosaminyl-diphospho-ditrans,octacis-undecaprenol + UMP (R12859, EC 2.7.8.33). Catalysed by UDP-GlcNAc:undecaprenyl-phosphate/decaprenyl-phosphate GlcNAc-1-phosphate transferase: BJK06_00645.
